UDP-alpha-D-glucuronate biosynthesis in Serilophus lunatus

Class: Nucleotide-sugar biosynthesis. Proteins placed by automatic annotation (unreviewed entries).

Sub-pathway: UDP-alpha-D-glucuronate from UDP-alpha-D-glucose
Step 1 of 1: UDP-glucose 6-dehydrogenase (EC 1.1.1.22). Genes: Ugdh (SERLUN_R07133, A0A7L1DL51)
  UDP-alpha-D-glucose + 2 NAD(+) + H2O = UDP-alpha-D-glucuronate + 2 NADH + 3 H(+) [RHEA:23596]
